# Motor proteins - Monoraphidium neglectum
KEGG pathway mng04814
Organism: Monoraphidium neglectum (Eukaryotes > Plants > Green algae > Chlorophyceae)
Genes are placed on KEGG's reference pathway by orthology. The organism may not use every step.
Class: Cellular Processes > Cell motility

## Genes
- MNEG_6921: Dynein light chain, flagellar outer arm [K10418]
- MNEG_8296: dynein light chain LC8-type [K10418]
- MNEG_16184: hypothetical protein [K10419]
- MNEG_2449: hypothetical protein [K10419]
- MNEG_4070: Dynein light chain Tctex-type 1 [K10420]
- MNEG_5951: hypothetical protein [K10420]
- MNEG_0293: dynein heavy chain, axonemal [K10408]
- MNEG_0490: Dynein heavy chain 6, axonemal [K10408]
- MNEG_0491: Dynein heavy chain 1, axonemal [K10408]
- MNEG_0555: dynein, axonemal, heavy chain 11 [K10408]
- MNEG_1889: Dynein gamma chain, flagellar outer arm [K10408]
- MNEG_2377: Dynein heavy chain 1, axonemal [K10408]
- MNEG_2533: Dynein-1-beta heavy chain, flagellar inner armI1 complex [K10408]
- MNEG_3737: Dynein heavy chain 7, axonemal [K10408]
- MNEG_5409: Dynein alpha chain, flagellar outer arm [K10408]
- MNEG_6701: dynein heavy chain, axonemal [K10408]
- MNEG_8987: dynein heavy chain [K10408]
- MNEG_7948: inner dynein arm light chain, axonemal [K10410]
- MNEG_5262: Dynein light chain 1, axonemal [K10411]
- MNEG_16252: Tubulin alpha chain [K07374]
- MNEG_4560: Tubulin alpha chain [K07374]
- MNEG_6556: Tubulin alpha-1 chain [K07374]
- MNEG_2852: Tubulin beta chain [K07375]
- MNEG_5430: Tubulin beta chain [K07375]
- MNEG_13547: Tubulin gamma chain [K10389]
- MNEG_4088: Tubulin delta chain [K10390]
- MNEG_5289: Tubulin epsilon chain [K10391]
- MNEG_1708: kinesin family member 3B [K20196]
- MNEG_8568: kinesin family member 3B [K20196]
- MNEG_14035: Kinesin heavy chain [K18806]
- MNEG_6526: Kinesin-like protein KIP1 [K10398]
- MNEG_0339: centromeric protein E [K11498]
- MNEG_8594: hypothetical protein [K26157]
- MNEG_10529: Kinesin-like protein KLP1 [K10397]
- MNEG_10843: Kinesin-like protein KIF9 [K10397]
- MNEG_2775: Kinesin-like protein KIF6 [K10397]
- MNEG_4434: Kinesin-like protein [K10400]
- MNEG_2303: kinesin family member 2/24 [K10393]
- MNEG_2837: kinesin-13 [K10393]
- MNEG_1158: Actin [K10355]
- MNEG_3440: Actin [K10355]
- MNEG_0305: Myosin-9 [K28915]
